One subsystem of 16bestgem Pythium ultimum, a genome-scale metabolic model of Globisporangium ultimum: 3 reactions and 10 genes.

- NADP+ + L-aspartate 4-semialdehyde + phosphate <-> L-aspartyl-4-phosphate + NADPH + H+ in the cytosol. L-Aspartate-4-semialdehyde:NADP+ oxidoreductase (phosphorylating), encoded by PYU1_T008405.
- L-aspartate + ATP -> L-aspartyl-4-phosphate + ADP in the cytosol. ATP:L-aspartate 4-phosphotransferase, encoded by (PYU1_T004168) or (PYU1_T014089) or (PYU1_T014291) or (PYU1_T006084) or (PYU1_T000698) or (PYU1_T003089).
- L-aspartate 4-semialdehyde + NAD(P)H + H+ -> L-homoserine + NAD(P)+ in the cytosol. L-Homoserine:NAD+ oxidoreductase, encoded by (PYU1_T014089) or (PYU1_T006084) or (PYU1_T005898 and PYU1_T000399 and PYU1_T000401) or (PYU1_T003089) or (PYU1_T000698).

Subsystem: L-homoserine biosynthesis